MapMan bin: Chromatin organisation > nucleosome remodeling > SWR1 chromatin remodeling complex > SWR1/NuA4-complexes shared module > recruitment factor component SWC4
Species: Eucalyptus grandis
Database: MapMan bin assignment (PLAZA 5.0)
Identifier: 12.4.4.7.3
Parent bin: Chromatin organisation > nucleosome remodeling > SWR1 chromatin remodeling complex > SWR1/NuA4-complexes shared module

Genes assigned to this bin (1):
- LOC104426834 (SWR1-complex protein 4)
